Organism: Pseudomonas syringae pv. tomato str. DC3000. Proteins placed by automatic annotation (unreviewed entries).

Sub-pathway: 2-amino-4-hydroxy-6-hydroxymethyl-7,8-dihydropteridine diphosphate from 7,8-dihydroneopterin triphosphate
Step 3 of 4: dihydroneopterin aldolase (EC 4.1.2.25); 7,8-dihydroneopterin epimerase (EC 5.1.99.8). Genes: folB-1 (PSPTO_0542, Q88A55)
  7,8-dihydroneopterin = 6-hydroxymethyl-7,8-dihydropterin + glycolaldehyde [RHEA:10540]
  7,8-dihydroneopterin = 7,8-dihydromonapterin [RHEA:45328]

Sub-pathway: 7,8-dihydrofolate from 2-amino-4-hydroxy-6-hydroxymethyl-7,8-dihydropteridine diphosphate and 4-aminobenzoate
Step 1 of 2: dihydropteroate synthase (EC 2.5.1.15). Genes: folP (PSPTO_4496, Q87WP9)
  (7,8-dihydropterin-6-yl)methyl diphosphate + 4-aminobenzoate = 7,8-dihydropteroate + diphosphate [RHEA:19949]
Step 2 of 2: tetrahydrofolate synthase (EC 6.3.2.17); dihydrofolate synthase (EC 6.3.2.12). Genes: folC (PSPTO_3814, Q87YI3)
  (6S)-5,6,7,8-tetrahydrofolyl-(gamma-L-Glu)(n) + L-glutamate + ATP = (6S)-5,6,7,8-tetrahydrofolyl-(gamma-L-Glu)(n+1) + ADP + phosphate + H(+) [RHEA:10580]
  7,8-dihydropteroate + L-glutamate + ATP = 7,8-dihydrofolate + ADP + phosphate + H(+) [RHEA:23584]
  (6R)-5,10-methylenetetrahydrofolyl-(gamma-L-Glu)(n) + L-glutamate + ATP = (6R)-5,10-methylenetetrahydrofolyl-(gamma-L-Glu)(n+1) + ADP + phosphate + H(+) [RHEA:51912]
  10-formyltetrahydrofolyl-(gamma-L-Glu)(n) + L-glutamate + ATP = 10-formyltetrahydrofolyl-(gamma-L-Glu)(n+1) + ADP + phosphate + H(+) [RHEA:51904]

Sub-pathway: 5,6,7,8-tetrahydrofolate from 7,8-dihydrofolate
Step 1 of 1: dihydrofolate reductase (EC 1.5.1.3). Genes: folA (PSPTO_0437, Q88AF3)
  (6S)-5,6,7,8-tetrahydrofolate + NADP(+) = 7,8-dihydrofolate + NADPH + H(+) [RHEA:15009]

Not placed at a step:
Other members. Genes: folK-2 (PSPTO_0962, Q888Q4), folK-1 (PSPTO_0543, Q88A54)

Pathway: tetrahydrofolate biosynthesis (cofactor biosynthesis) in Pseudomonas syringae pv. tomato str. DC3000.
